FMN biosynthesis in Hoylesella timonensis CRIS 5C-B1

Class: Cofactor biosynthesis. Proteins placed by automatic annotation (unreviewed entries).

Sub-pathway: FMN from riboflavin (ATP route)
Step 1 of 1: riboflavin kinase (EC 2.7.1.26); FAD synthase (EC 2.7.7.2). Genes: ribF (HMPREF9019_1271, D1W0Y4)
  riboflavin + ATP = FMN + ADP + H(+) [RHEA:14357]
  FMN + ATP + H(+) = FAD + diphosphate [RHEA:17237]
